Clusters of the STRING functional association network
Organism: Strongylocentrotus purpuratus

CDC6 association with the ORC:origin complex, and MCM P-loop domain: W4XAZ8_STRPU, W4XBR4_STRPU, W4XF82_STRPU, W4XFI5_STRPU, W4XJQ6_STRPU, MCM7, W4XPK7_STRPU, W4Y494_STRPU, W4Y4F6_STRPU, W4YSN6_STRPU
CDC6 association with the ORC:origin complex: W4XAZ8_STRPU, W4XPK7_STRPU, W4Y494_STRPU, W4Y4F6_STRPU, W4YSN6_STRPU
Binding and Uptake of Ligands by Scavenger Receptors, and Scavenger receptor activity: W4XG37_STRPU, W4XKN5_STRPU, W4XVB5_STRPU, W4XWT7_STRPU, W4XYI6_STRPU, W4Y9J7_STRPU, W4YXM9_STRPU, W4Z1U1_STRPU, W4Z2S9_STRPU, W4ZFZ1_STRPU, W4ZGS1_STRPU
Binding and Uptake of Ligands by Scavenger Receptors, and Scavenger receptor activity: W4XG37_STRPU, W4XVB5_STRPU, W4XWT7_STRPU, W4XYI6_STRPU, W4YXM9_STRPU
Trypsin-like serine protease: W4XAI2_STRPU, W4XCK5_STRPU, W4XI16_STRPU, W4XI18_STRPU, W4XK43_STRPU, W4XL44_STRPU, W4XR07_STRPU, W4XUY3_STRPU, W4XY94_STRPU, W4Y1J8_STRPU, W4Y3B8_STRPU, W4Y6Y5_STRPU, W4Y7G5_STRPU, W4YDQ4_STRPU, W4YI08_STRPU, W4YIB7_STRPU, W4YJZ5_STRPU, W4YK61_STRPU, W4YKA6_STRPU, W4YKU0_STRPU, W4YLF7_STRPU, W4YM45_STRPU, W4YMC8_STRPU, W4YQC1_STRPU, W4YRS7_STRPU, W4YS39_STRPU, W4YUM5_STRPU, W4YUQ0_STRPU, W4YUQ1_STRPU, W4YVS2_STRPU, W4YW37_STRPU, W4YWJ8_STRPU, W4Z0N6_STRPU, W4Z2G5_STRPU, W4Z545_STRPU, W4Z6E2_STRPU, W4Z6E3_STRPU, W4Z6Q7_STRPU, W4Z7N2_STRPU, W4ZBP3_STRPU, W4ZFH7_STRPU, W4ZJC0_STRPU, W4ZKZ1_STRPU
Trypsin-like serine protease: W4XAI2_STRPU, W4XCK5_STRPU, W4XI16_STRPU, W4XK43_STRPU, W4XL44_STRPU, W4XUY3_STRPU, W4Y1J8_STRPU, W4Y3B8_STRPU, W4Y6Y5_STRPU, W4Y7G5_STRPU, W4YDQ4_STRPU, W4YI08_STRPU, W4YIB7_STRPU, W4YJZ5_STRPU, W4YK61_STRPU, W4YKA6_STRPU, W4YKU0_STRPU, W4YLF7_STRPU, W4YM45_STRPU, W4YMC8_STRPU, W4YQC1_STRPU, W4YRS7_STRPU, W4YS39_STRPU, W4YUM5_STRPU, W4YUQ1_STRPU, W4YVS2_STRPU, W4YWJ8_STRPU, W4Z0N6_STRPU, W4Z2G5_STRPU, W4Z545_STRPU, W4Z6E2_STRPU, W4Z6E3_STRPU, W4Z6Q7_STRPU, W4Z7N2_STRPU, W4ZBP3_STRPU, W4ZJC0_STRPU, W4ZKZ1_STRPU
Trypsin-like serine protease: W4XAI2_STRPU, W4XCK5_STRPU, W4XI16_STRPU, W4XK43_STRPU, W4XL44_STRPU, W4XUY3_STRPU, W4Y1J8_STRPU, W4Y3B8_STRPU, W4Y6Y5_STRPU, W4Y7G5_STRPU, W4YDQ4_STRPU, W4YI08_STRPU, W4YIB7_STRPU, W4YJZ5_STRPU, W4YK61_STRPU, W4YKU0_STRPU, W4YLF7_STRPU, W4YMC8_STRPU, W4YQC1_STRPU, W4YUQ1_STRPU, W4YVS2_STRPU, W4YWJ8_STRPU, W4Z2G5_STRPU, W4Z545_STRPU, W4Z6E3_STRPU, W4ZBP3_STRPU, W4ZJC0_STRPU, W4ZKZ1_STRPU
Trypsin-like serine protease: W4XAI2_STRPU, W4XCK5_STRPU, W4XK43_STRPU, W4XL44_STRPU, W4XUY3_STRPU, W4Y1J8_STRPU, W4Y3B8_STRPU, W4Y6Y5_STRPU, W4YI08_STRPU, W4YIB7_STRPU, W4YLF7_STRPU, W4YMC8_STRPU, W4YUQ1_STRPU, W4YVS2_STRPU, W4Z2G5_STRPU, W4ZJC0_STRPU
Trypsin-like serine protease: W4XAI2_STRPU, W4XCK5_STRPU, W4XUY3_STRPU, W4Y1J8_STRPU, W4Y3B8_STRPU, W4YIB7_STRPU, W4YLF7_STRPU, W4YUQ1_STRPU, W4YVS2_STRPU, W4Z2G5_STRPU
Trypsin-like serine protease: W4XUY3_STRPU, W4YIB7_STRPU, W4YUQ1_STRPU, W4YVS2_STRPU, W4Z2G5_STRPU
Trypsin-like serine protease: W4XK43_STRPU, W4XL44_STRPU, W4Y6Y5_STRPU, W4YI08_STRPU, W4YMC8_STRPU, W4ZJC0_STRPU
Trypsin-like serine protease: W4XI16_STRPU, W4Y7G5_STRPU, W4YDQ4_STRPU, W4YJZ5_STRPU, W4YK61_STRPU, W4YKU0_STRPU, W4YQC1_STRPU, W4YWJ8_STRPU, W4Z545_STRPU, W4Z6E3_STRPU, W4ZBP3_STRPU, W4ZKZ1_STRPU
Trypsin, and Trypsin-like serine protease: W4XI16_STRPU, W4YDQ4_STRPU, W4YJZ5_STRPU, W4YK61_STRPU, W4YKU0_STRPU, W4ZBP3_STRPU
Mixed, incl. Trypsin, and SEA domain: W4YKA6_STRPU, W4YM45_STRPU, W4YUM5_STRPU, W4Z0N6_STRPU, W4Z7N2_STRPU
CMG complex, and CDC6, C terminal: W4XJT1_STRPU, W4XQH8_STRPU, W4XRQ2_STRPU, W4Y9L8_STRPU, W4YB59_STRPU, W4YVH1_STRPU, W4Z6Q2_STRPU, W4Z7H5_STRPU, W4Z9J1_STRPU, MCM7-2
Trypsin-like serine protease: W4XBC8_STRPU, W4XBT4_STRPU, W4XPU0_STRPU, W4XR84_STRPU, W4XUE9_STRPU, W4Y3C0_STRPU, W4Y4V8_STRPU, W4YE57_STRPU, W4YK67_STRPU, W4YK69_STRPU, W4Z8P5_STRPU, W4Z8Z0_STRPU, W4ZJS5_STRPU
Trypsin, and Trypsin-like serine protease: W4XBC8_STRPU, W4XBT4_STRPU, W4XUE9_STRPU, W4Y3C0_STRPU, W4YK69_STRPU
Establishment of centrosome localization, and Trypsin-like serine protease: W4XPU0_STRPU, W4Y4V8_STRPU, W4YE57_STRPU, W4Z8P5_STRPU, W4Z8Z0_STRPU
MCM N-terminal domain, and CDC6, C terminal: W4XRQ2_STRPU, W4Y9L8_STRPU, W4YVH1_STRPU, W4Z6Q2_STRPU, MCM7-2
Mixed, incl. Serine-type endopeptidase inhibitor activity, and Rhodopsin-like GPCR transmembrane domain: W4XMH9_STRPU, W4XMI7_STRPU, W4XPU6_STRPU, W4Y8S7_STRPU, W4Y9F7_STRPU, W4YI03_STRPU, W4YLH5_STRPU, W4YUY6_STRPU, W4Z0K6_STRPU, W4ZER8_STRPU
Laminin G domain, and Phosphotyrosine residue binding: W4Y8S7_STRPU, W4Y9F7_STRPU, W4YI03_STRPU, W4Z0K6_STRPU, W4ZER8_STRPU
Protein tyrosine phosphatase, catalytic domain, and Receptor-type tyrosine-protein phosphatases: W4X9T2_STRPU, W4XAL4_STRPU, W4XCN1_STRPU, W4XDK6_STRPU, W4XEY1_STRPU, W4XJK4_STRPU, W4XKI3_STRPU, W4XKI4_STRPU, W4XLB4_STRPU, W4XLN4_STRPU, W4XLU8_STRPU, W4XR19_STRPU, W4XSY0_STRPU, W4XXT9_STRPU, W4XY30_STRPU, W4XY66_STRPU, W4XYE9_STRPU, W4XYL2_STRPU, W4Y1C5_STRPU, W4Y1I5_STRPU, W4Y4Q7_STRPU, W4YB17_STRPU, W4YCL9_STRPU, W4YI54_STRPU, W4YJG0_STRPU, W4YJU0_STRPU, W4YK31_STRPU, W4YKU5_STRPU, W4YN56_STRPU, W4YNQ7_STRPU, W4YQJ2_STRPU, W4YQZ6_STRPU, W4YV09_STRPU, W4YVK0_STRPU, W4YW44_STRPU, W4YWX3_STRPU, W4YXC3_STRPU, W4YXH5_STRPU, W4YXN6_STRPU, W4YY81_STRPU, W4Z2D9_STRPU, W4Z3Y8_STRPU, W4Z4R1_STRPU, W4Z4V9_STRPU, W4Z6H3_STRPU, W4Z8R3_STRPU, W4Z9D9_STRPU, W4Z9J5_STRPU, W4ZC81_STRPU, W4ZDM0_STRPU, W4ZFR5_STRPU, W4ZFZ7_STRPU, W4ZGI3_STRPU, W4ZHA4_STRPU, W4ZHM1_STRPU, W4ZK56_STRPU, W4ZKJ6_STRPU, Ntf5
Protein tyrosine phosphatase, catalytic domain, and Receptor-type tyrosine-protein phosphatases: W4XAL4_STRPU, W4XDK6_STRPU, W4XEY1_STRPU, W4XJK4_STRPU, W4XKI3_STRPU, W4XKI4_STRPU, W4XLB4_STRPU, W4XLN4_STRPU, W4XLU8_STRPU, W4XR19_STRPU, W4XSY0_STRPU, W4XXT9_STRPU, W4XY30_STRPU, W4XY66_STRPU, W4XYE9_STRPU, W4Y1C5_STRPU, W4Y1I5_STRPU, W4Y4Q7_STRPU, W4YCL9_STRPU, W4YJG0_STRPU, W4YJU0_STRPU, W4YK31_STRPU, W4YKU5_STRPU, W4YN56_STRPU, W4YNQ7_STRPU, W4YQJ2_STRPU, W4YQZ6_STRPU, W4YV09_STRPU, W4YVK0_STRPU, W4YW44_STRPU, W4YXH5_STRPU, W4YXN6_STRPU, W4YY81_STRPU, W4Z2D9_STRPU, W4Z3Y8_STRPU, W4Z4R1_STRPU, W4Z4V9_STRPU, W4Z6H3_STRPU, W4Z8R3_STRPU, W4Z9D9_STRPU, W4Z9J5_STRPU, W4ZC81_STRPU, W4ZDM0_STRPU, W4ZFR5_STRPU, W4ZFZ7_STRPU, W4ZGI3_STRPU, W4ZHA4_STRPU, W4ZK56_STRPU, W4ZKJ6_STRPU, Ntf5
Protein tyrosine phosphatase, catalytic domain, and Receptor-type tyrosine-protein phosphatases: W4XAL4_STRPU, W4XDK6_STRPU, W4XEY1_STRPU, W4XKI3_STRPU, W4XKI4_STRPU, W4XLN4_STRPU, W4XLU8_STRPU, W4XSY0_STRPU, W4XXT9_STRPU, W4XY30_STRPU, W4XY66_STRPU, W4XYE9_STRPU, W4Y1C5_STRPU, W4Y1I5_STRPU, W4Y4Q7_STRPU, W4YCL9_STRPU, W4YJU0_STRPU, W4YN56_STRPU, W4YNQ7_STRPU, W4YQJ2_STRPU, W4YV09_STRPU, W4YVK0_STRPU, W4YW44_STRPU, W4YXH5_STRPU, W4YY81_STRPU, W4Z2D9_STRPU, W4Z3Y8_STRPU, W4Z4R1_STRPU, W4Z4V9_STRPU, W4Z6H3_STRPU, W4Z8R3_STRPU, W4Z9J5_STRPU, W4ZFZ7_STRPU, W4ZHA4_STRPU, W4ZK56_STRPU, W4ZKJ6_STRPU, Ntf5
Receptor-type tyrosine-protein phosphatases, and Protein phosphatase: W4XEY1_STRPU, W4XKI3_STRPU, W4XKI4_STRPU, W4XLN4_STRPU, W4XLU8_STRPU, W4XXT9_STRPU, W4XY30_STRPU, W4XY66_STRPU, W4Y1C5_STRPU, W4Y1I5_STRPU, W4Y4Q7_STRPU, W4YJU0_STRPU, W4YN56_STRPU, W4YNQ7_STRPU, W4YV09_STRPU, W4YY81_STRPU, W4Z2D9_STRPU, W4Z3Y8_STRPU, W4Z4R1_STRPU, W4Z4V9_STRPU, W4Z8R3_STRPU, W4ZFZ7_STRPU, W4ZK56_STRPU, Ntf5
Mixed, incl. Receptor-type tyrosine-protein phosphatases, and Desmosome: W4XEY1_STRPU, W4XLN4_STRPU, W4XLU8_STRPU, W4XY30_STRPU, W4XY66_STRPU, W4Y1C5_STRPU, W4Y1I5_STRPU, W4Z3Y8_STRPU, W4Z4R1_STRPU, W4Z4V9_STRPU, W4ZFZ7_STRPU, W4ZK56_STRPU
Mixed, incl. Receptor-type tyrosine-protein phosphatases, and Desmosome: W4XY30_STRPU, W4XY66_STRPU, W4Y1C5_STRPU, W4Y1I5_STRPU, W4ZFZ7_STRPU, W4ZK56_STRPU
Mixed, incl. Protein tyrosine phosphatase, catalytic domain motif, and Neurotrophin signaling pathway: W4XKI3_STRPU, W4XKI4_STRPU, W4XXT9_STRPU, W4Y4Q7_STRPU, W4YN56_STRPU, W4YNQ7_STRPU, W4YV09_STRPU, W4YY81_STRPU, W4Z2D9_STRPU, W4Z8R3_STRPU, Ntf5
Mixed, incl. Neurotrophin signaling pathway, and Protein tyrosine phosphatase, catalytic domain motif: W4XKI4_STRPU, W4Y4Q7_STRPU, W4YNQ7_STRPU, W4YV09_STRPU, W4YY81_STRPU, Ntf5
Protein tyrosine phosphatase, catalytic domain, and NAD+ nucleosidase activity: W4XAL4_STRPU, W4XDK6_STRPU, W4XSY0_STRPU, W4XYE9_STRPU, W4YCL9_STRPU, W4YQJ2_STRPU, W4YW44_STRPU, W4YXH5_STRPU, W4Z6H3_STRPU, W4Z9J5_STRPU, W4ZHA4_STRPU, W4ZKJ6_STRPU
Protein tyrosine phosphatase, catalytic domain, and Protein tyrosine phosphatase activity: W4XSY0_STRPU, W4XYE9_STRPU, W4YCL9_STRPU, W4YQJ2_STRPU, W4Z6H3_STRPU, W4ZKJ6_STRPU
Protein tyrosine phosphatase, catalytic domain: W4XJK4_STRPU, W4XR19_STRPU, W4YJG0_STRPU, W4YK31_STRPU, W4YKU5_STRPU, W4YQZ6_STRPU, W4YXN6_STRPU, W4Z9D9_STRPU, W4ZC81_STRPU, W4ZDM0_STRPU, W4ZGI3_STRPU
Protein tyrosine phosphatase, catalytic domain: W4XR19_STRPU, W4YJG0_STRPU, W4YKU5_STRPU, W4YQZ6_STRPU, W4ZGI3_STRPU
Mixed, incl. Generation of second messenger molecules, and Kinase non-catalytic C-lobe domain: W4XCN1_STRPU, W4XYL2_STRPU, W4YB17_STRPU, W4YI54_STRPU, W4YWX3_STRPU, W4ZHM1_STRPU
Nephrin family interactions: W4XCU3_STRPU, W4XIG8_STRPU, W4XVS4_STRPU, W4Y0U5_STRPU, W4YNV4_STRPU, W4YUF1_STRPU, W4Z0M4_STRPU, W4ZCW3_STRPU, W4ZEZ9_STRPU, W4ZJT0_STRPU
Cell-cell fusion, and Nephrin family interactions: W4XCU3_STRPU, W4XIG8_STRPU, W4Y0U5_STRPU, W4YUF1_STRPU, W4ZEZ9_STRPU
Nidogen-like, and Extracellular domain of unknown function in nidogen (entactin) and hypothetical proteins.: W4XDF0_STRPU, W4XGQ0_STRPU, W4XGQ1_STRPU, W4XKB6_STRPU, W4XTG4_STRPU, W4XU61_STRPU, W4XUD5_STRPU, W4YB67_STRPU, W4YCC6_STRPU, W4YIL8_STRPU, W4YT22_STRPU
Nidogen-like, and Extracellular domain of unknown function in nidogen (entactin) and hypothetical proteins.: W4XDF0_STRPU, W4XGQ0_STRPU, W4XGQ1_STRPU, W4XKB6_STRPU, W4XTG4_STRPU, W4YIL8_STRPU
Scavenger receptor Cys-rich: W4XB34_STRPU, W4XB99_STRPU, W4XBA7_STRPU, W4XDF4_STRPU, W4XEA8_STRPU, W4XKN7_STRPU, W4XKN8_STRPU, W4XKT3_STRPU, W4XPT4_STRPU, W4XQD5_STRPU, W4XRL2_STRPU, W4XS58_STRPU, W4XSR6_STRPU, W4XW10_STRPU, W4XWT5_STRPU, W4XXY3_STRPU, W4XYB6_STRPU, W4XYJ6_STRPU, W4Y1I3_STRPU, W4Y221_STRPU, W4Y3X2_STRPU, W4Y462_STRPU, W4Y5J7_STRPU, W4Y5Z8_STRPU, W4Y8B8_STRPU, W4Y8U8_STRPU, W4YA31_STRPU, W4YC10_STRPU, W4YDX9_STRPU, W4YE98_STRPU, W4YFR6_STRPU, W4YGH5_STRPU, W4YIE6_STRPU, W4YJH5_STRPU, W4YM57_STRPU, W4YRS5_STRPU, W4YSF0_STRPU, W4YT00_STRPU, W4YTU7_STRPU, W4YTW9_STRPU, W4YW75_STRPU, W4Z1J6_STRPU, W4Z1J7_STRPU, W4Z1K9_STRPU, W4Z2C9_STRPU, W4Z2E2_STRPU, W4Z2J6_STRPU, W4Z2S8_STRPU, W4Z681_STRPU, W4Z6B5_STRPU, W4Z7G5_STRPU, W4ZAL8_STRPU, W4ZKT3_STRPU
DNA replication preinitiation complex, and Replication fork arrest: W4XFA7_STRPU, W4XIG2_STRPU, W4XIH6_STRPU, W4XJB2_STRPU, W4XS34_STRPU, W4XTU6_STRPU, W4Y0I6_STRPU, W4Y6Y6_STRPU, W4Y7Z9_STRPU, W4Y9G4_STRPU, W4YPT9_STRPU, W4YPU0_STRPU, W4YRM4_STRPU, W4Z0I1_STRPU, W4Z4H9_STRPU, W4Z8P1_STRPU
